Organism: Corynebacterium heidelbergense. Proteins placed by automatic annotation (unreviewed entries).

Sub-pathway: D-alanine from L-alanine
Step 1 of 1: alanine racemase (EC 5.1.1.1). Genes: DLJ54_04805 (A0A364V683)
  L-alanine = D-alanine [RHEA:20249]

Pathway: D-alanine biosynthesis (amino-acid biosynthesis) in Corynebacterium heidelbergense.
